One subsystem of 67829.4 (emmamglass/ProbioticsAndWomensHealth), a genome-scale metabolic model of Citrobacter murliniae: 11 reactions and 19 genes.
The model file names no subsystems; reactions are grouped by the subsystem or pathway that their identifiers have in BiGG, VMH, KEGG or MetaCyc, so a group may be only a fragment of its pathway.
The model names genes by KEGG entries, such as fad:CDH04_06500. These are probably homologs, not this organism's own genes.

1. 4-Carboxymuconolactone carboxy-lyase, EC 4.1.1.44
   4-Carboxymuconolactone + H+ → 3-oxoadipate-enol-lactone + CO2  (cytosol)
   Genes: fad:CDH04_06500 or vbc:C5Q97_18630 or fib:A6C57_19010 or ebg:FAI37_18110 or amq:AMETH_1373 or cwe:CO701_20965

2. 2,3-Dihydroxybenzoate carboxy-lyase, EC 4.1.1.46
   2,3-Dihydroxybenzoate + H+ → Catechol + CO2  (cytosol)
   Genes: arn:CGK93_10120

3. 3-hydroxypimeloyl-CoA:NAD+ oxidoreductase, EC 1.1.1.259
   3-Hydroxypimelyl-CoA + NAD ⇌ 3-Ketopimelyl-CoA + NADH + H+  (cytosol)
   Genes: cwe:CO701_21545 or cif:AL515_16130

4. dicarboxylate 3oxoacyl-coa thiolase (c7:0), EC 2.3.1.-
   3-Ketopimelyl-CoA + CoA ⇌ Glutaryl-CoA + Acetyl-CoA  (cytosol)
   Genes: cfd:CFNIH1_23225 or cpot:FOB25_10785

5. 4-Hydroxy-4-Methyl-2-Oxoglutarate Pyruvate-Lyase (Pyruvate-Forming), EC 4.1.3.17
   Parapyruvate ⇌ 2 Pyruvate  (cytosol)
   Genes: mll:B1R94_23490

6. 4-Carboxy-4-Hydroxy-2-Oxoadipate Oxaloacetate-Lyase (Pyruvate-Forming), EC 4.1.3.17
   4-Carboxy-4-hydroxy-2-oxoadipate ⇌ Pyruvate + Oxaloacetate  (cytosol)
   Genes: mll:B1R94_23490

7. rxn03896, EC 6.2.1.-
   Hexahydrobenzoic acid + ATP + CoA → Cyclohexane-1-carboxyl-CoA + PPi + AMP + H+  (cytosol)
   Genes: svc:STVA_16820 or psei:GCE65_03965

8. 2-Carboxy-2,5-dihydro-5-oxofuran-2-acetate lyase (decyclizing), EC 5.5.1.2
   4-Carboxymuconolactone → 3-Carboxy-cis,cis-muconate + H+  (cytosol)
   Genes: cpar:CUC49_03795

9. 4-oxalocrotonate tautomerase, EC 5.3.2.-, 5.3.2.6
   2-Hydroxymuconate ⇌ 4-Oxalocrotonate  (cytosol)
   Genes: cfq:C2U38_12930 or cfq:C2U38_11970

10. (S)-3-Hydroxybutanoyl-CoA:NADP+ oxidoreductase, EC 1.1.1.157
   NADPH + H+ + Acetoacetyl-CoA ⇌ NADP + (S)-3-Hydroxybutyryl-CoA  (cytosol)
   Genes: cif:AL515_12195

11. rxn07630, EC 5.3.3.10
   4-Oxalomesaconate ⇌ 4-Carboxy-2-hydroxyhexa-2,4-dienedioate  (cytosol)
   Genes: pig:EGT29_21015

Genes: cfd:CFNIH1_23225, cpot:FOB25_10785, fad:CDH04_06500, vbc:C5Q97_18630, fib:A6C57_19010, ebg:FAI37_18110, amq:AMETH_1373, cwe:CO701_20965, arn:CGK93_10120, cwe:CO701_21545, cif:AL515_16130, mll:B1R94_23490, svc:STVA_16820, psei:GCE65_03965, cpar:CUC49_03795, cfq:C2U38_12930, cfq:C2U38_11970, cif:AL515_12195, pig:EGT29_21015

Subsystem: Benzoate degradation